LOC106344315 targets
Brassica oleracea, PlantRegMap

Product: homeobox-leucine zipper protein HAT5-like
Method: promoter motif matches that lie in conserved elements or pass the FunTFBS conservation filter

Targets with a functional binding site (FunTFBS) (9):
LOC106342660, LOC106325063, LOC106308840, LOC106306007, LOC106311836, LOC106297081, LOC106342844, LOC106306622, LOC106301340

Targets with a motif in a conserved element (63):
LOC106323810 LOC106299407 LOC106299554 LOC106342101 LOC106316543 LOC106314531 LOC106336557 LOC106303829 LOC106329539 LOC106339304 LOC106329424 LOC106295721 LOC106298348 LOC106310920 LOC106334969 LOC106325252 LOC106334294 LOC106309642 LOC106311523 LOC106320742 LOC106339709 LOC106331389 LOC106316941 LOC106332371 LOC106307314
LOC106338456 LOC106294534 LOC106298383 LOC106319699 LOC106334784 LOC106311553 LOC106296274 LOC106316270 LOC106294304 LOC106300856 LOC106339274 LOC106295950 LOC106292504 LOC106314478 LOC106324946 LOC106299999 LOC106326082 LOC106300843 LOC106306388 LOC106293461 LOC106301740 LOC106309333 LOC106335465 LOC106334421 LOC106292577
LOC106313748 LOC106324736 LOC106299471 LOC106306176 LOC106294535 LOC106303756 LOC106307938 LOC106328380 LOC106343934 LOC106343330 LOC106327993 LOC106329337 LOC106311551
